Arginine biosynthesis in Azospirillum brasilense Sp 7

Genome GCF_001315015.1 (Alphaproteobacteria); 12 of 12 orthologous groups present.

- ArgA, N-acetylglutamate synthase (COG1246; EC 2.3.1.1): AMK58_RS06390 (WP_079285013.1, 153 aa), AMK58_RS09840 (WP_051140305.1, 159 aa)
- ArgJ, Glutamate N-acetyltransferase (ornithine transacetylase) (COG1364; EC 2.3.1.1;EC 2.3.1.35): AMK58_RS12890 (WP_035670996.1, 412 aa)
- ArgB, N-acetylglutamate kinase (COG0548; EC 2.7.2.8): AMK58_RS12470 (WP_035674113.1, 299 aa)
- ArgC, N-acetyl-gamma-glutamylphosphate reductase (COG0002; EC 1.2.1.38): AMK58_RS06735 (WP_035673268.1, 350 aa)
- ArgD, Acetylornithine aminotransferase (COG0160; EC 2.6.1.11): AMK58_RS20325 (WP_035678320.1, 428 aa)
- ArgD, Acetylornithine aminotransferase (COG4992; EC 2.6.1.11;EC 2.6.1.17): AMK58_RS20365 (WP_035678304.1, 405 aa), AMK58_RS20930 (WP_051140565.1, 384 aa)
- ArgE, Acetylornithine deacetylase (COG0624; EC 3.5.1.16): AMK58_RS10590 (WP_035675128.1, 466 aa), AMK58_RS12300 (WP_035671215.1, 393 aa), AMK58_RS21235 (WP_035677903.1, 427 aa), AMK58_RS21310 (WP_035682802.1, 410 aa), AMK58_RS21315 (WP_059399389.1, 413 aa), AMK58_RS21935 (WP_035679728.1, 409 aa), AMK58_RS21965 (WP_051140706.1, 437 aa), AMK58_RS23510 (WP_059399518.1, 382 aa), AMK58_RS23590 (WP_196813221.1, 383 aa), AMK58_RS27190 (WP_035680891.1, 398 aa)
- CarA, Carbamoylphosphate synthase small subunit (COG0505; EC 6.3.5.5): AMK58_RS09865 (WP_014240921.1, 391 aa)
- CarB, Carbamoylphosphate synthase large subunit (COG0458; EC 6.3.5.5): AMK58_RS03370 (WP_059398623.1, 1083 aa)
- ArgF, Ornithine carbamoyltransferase (COG0078; EC 2.1.3.3): AMK58_RS20925 (WP_035678070.1, 304 aa), AMK58_RS28185 (WP_035675653.1, 334 aa)
- ArgG, Argininosuccinate synthase (COG0137; EC 6.3.4.5): AMK58_RS01375 (WP_035669763.1, 411 aa)
- ArgH, Argininosuccinate lyase (COG0165; EC 4.3.2.1): AMK58_RS14715 (WP_035677228.1, 476 aa)
